A KEGG organism pathway
Organism: Enterobacter pseudoroggenkampii (Prokaryotes > Bacteria > Enterobacteria > Enterobacter)
Genes are placed on KEGG's reference pathway by orthology. The organism may not use every step.

Reactions
* Palmitoyl-CoA => Hexadecanoic acid. Palmitoyl-CoA + H2O <=> CoA + Hexadecanoic acid (R01274, EC 3.1.2.2, 3.1.2.20, 3.1.2.-). Catalysed by acyl-CoA thioesterase I: tesA (QVH39_05205); acyl-CoA thioesterase II: tesB (QVH39_04955); acyl-CoA thioesterase: yciA (QVH39_13190).

This pathway is Biosynthesis of unsaturated fatty acids - Enterobacter pseudoroggenkampii.
KEGG pathway epu01040
Class: Metabolism > Lipid metabolism
